Chorismate biosynthesis in Hathewaya proteolytica DSM 3090

Class: Metabolic intermediate biosynthesis. Proteins placed by automatic annotation (unreviewed entries).

Sub-pathway: chorismate from D-erythrose 4-phosphate and phosphoenolpyruvate
Step 2 of 7: 3-dehydroquinate synthase (EC 4.2.3.4). Genes: aroB (SAMN02745248_01962, A0A1M6QCB3)
  7-phospho-2-dehydro-3-deoxy-D-arabino-heptonate = 3-dehydroquinate + phosphate [RHEA:21968]
Step 3 of 7: 3-dehydroquinate dehydratase (EC 4.2.1.10). Genes: aroQ (SAMN02745248_01953, A0A1M6QBR3)
  3-dehydroquinate = 3-dehydroshikimate + H2O [RHEA:21096]
Step 4 of 7: shikimate dehydrogenase (NADP(+)) (EC 1.1.1.25). Genes: aroE (SAMN02745248_01956, A0A1M6QBU1)
  shikimate + NADP(+) = 3-dehydroshikimate + NADPH + H(+) [RHEA:17737]
Step 5 of 7: shikimate kinase (EC 2.7.1.71). Genes: aroK (SAMN02745248_01954, A0A1M6QBQ0)
  shikimate + ATP = 3-phosphoshikimate + ADP + H(+) [RHEA:13121]
Step 6 of 7: 3-phosphoshikimate 1-carboxyvinyltransferase (EC 2.5.1.19). Genes: aroA (SAMN02745248_01961, A0A1M6QC74)
  3-phosphoshikimate + phosphoenolpyruvate = 5-O-(1-carboxyvinyl)-3-phosphoshikimate + phosphate [RHEA:21256]
Step 7 of 7: chorismate synthase (EC 4.2.3.5). Genes: aroC (SAMN02745248_01960, A0A1M6QC81)
  5-O-(1-carboxyvinyl)-3-phosphoshikimate = chorismate + phosphate [RHEA:21020]
